FMN biosynthesis in Hymenobacter ginkgonis

Class: Cofactor biosynthesis. Proteins placed by automatic annotation (unreviewed entries).

Sub-pathway: FMN from riboflavin (ATP route)
Step 1 of 1: riboflavin kinase (EC 2.7.1.26); FAD synthase (EC 2.7.7.2). Genes: GO988_19580 (A0A7K1TJG6)
  riboflavin + ATP = FMN + ADP + H(+) [RHEA:14357]
  FMN + ATP + H(+) = FAD + diphosphate [RHEA:17237]
